Acylcarnitine 9-(3-methyl-5-pentylfuran-2-yl)nonanoylcarnitine (SMP0123573, PW125029)

Organism: Homo sapiens
Category: Metabolite Pathway / Metabolic

Summary
9-(3-methyl-5-pentylfuran-2-yl)nonanoylcarnitine is an acylcarnitine. The general role of acylcarnitines is to transport acyl-groups, organic acids and fatty acids, from the cytoplasm into the mitochondria so that they can be broken down to produce energy. As part of this process, 9-(3-methyl-5-pentylfuran-2-yl)nonanoic acid is first transported into the cell via the long-chain fatty acid transport protein 1 (FATP1). Once inside the cell it undergoes a reaction to form an acyl-CoA derivative called 9-(3-methyl-5-pentylfuran-2-yl)nonanoyl-CoA. This reaction is facilitated by the long-chain fatty-acid CoA ligase 1 protein, which adds a CoA moiety to appropriate acyl groups. Many acyl-CoA groups will then further react with other zwitterionic compounds such as carnitine (to form acylcarnitines) and amino acids (to form acyl amides). The carnitine needed to form acylcarnitines inside the cell is transported into the cell by the organic cation/carnitine transporter 2. In forming an acylcarnitine derivative, 9-(3-methyl-5-pentylfuran-2-yl)nonanoyl-CoA reacts with L-carnitine to form 9-(3-methyl-5-pentylfuran-2-yl)nonanoylcarnitine. This reaction is catalyzed by carnitine O-palmitoyltransferase. This enzyme resides in the mitochondrial outer membrane. While this reaction takes place, the 9-(3-methyl-5-pentylfuran-2-yl)nonanoylcarnitine is moved into the mitochondrial intermembrane space. Following the reaction, the newly synthesized acylcarnitine is transported into the mitochondrial matrix by a mitochondrial carnitine/acylcarnitine carrier protein found in the mitochondrial inner membrane. Once in the matrix, 9-(3-methyl-5-pentylfuran-2-yl)nonanoylcarnitine can react with the carnitine O-palmitoyltransferase 2 enzyme found in the mitochondrial inner membrane to once again form 9-(3-methyl-5-pentylfuran-2-yl)nonanoyl-CoA and L-carnitine. 9-(3-methyl-5-pentylfuran-2-yl)nonanoyl-CoA then enters into the mitochondrial beta-oxidation pathway to form aceytl-CoA. Acetyl-CoA can go on to enter the TCA cycle, or it can react with L-carnitine to form L-acetylcarnitine in a reaction catalyzed by Carnitine O-acetyltransferase. This reaction can occur in both directions, and L-acetylcarnitine and CoA can react to form acetyl-CoA and L-carnitine in certain circumstances. Finally, acetyl-CoA in the cytosol can be catalyzed by acetyl-CoA carboxylase 1 to form malonyl-CoA, which inhibits the action of carnitine O-palmitoyltransferase 1, thereby preventing 9-(3-methyl-5-pentylfuran-2-yl)nonanoylcarnitine from forming and thereby preventing it from being transported into the mitochondria.

Proteins
Carnitine O-palmitoyltransferase 1, liver isoform (CPT1A, P50416); Long-chain fatty acid transport protein 1 (SLC27A1, Q6PCB7); Mitochondrial carnitine/acylcarnitine carrier protein (SLC25A20, O43772); Long-chain-fatty-acid--CoA ligase 1 (ACSL1, P33121); Acetyl-CoA carboxylase 1 (ACACA, Q13085); Malonyl-CoA decarboxylase, mitochondrial (MLYCD, O95822); Carnitine O-palmitoyltransferase 2, mitochondrial (CPT2, P23786); Carnitine O-acetyltransferase (CRAT, P43155); Transporter

Genes in the diagram
SLC22A5

Compounds and other labels in the diagram
9-(3-methyl-5-pentylfuran-2-yl)nonanoic acid; Acetyl-CoA; Adenosine monophosphate; Adenosine triphosphate; Biotin; Carbon dioxide; Coenzyme A; Fatty Acids; L-Acetylcarnitine; L-Carnitine; Magnesium; Malonyl-CoA; Manganese; Pyrophosphate

Reactions among these elements
1. Malonyl-CoA => Acetyl-CoA + Carbon dioxide; enzyme: Malonyl-CoA decarboxylase, mitochondrial (MLYCD)
2. Acetyl-CoA + L-Carnitine <=> L-Acetylcarnitine + Coenzyme A; enzyme: Carnitine O-acetyltransferase (CRAT)
3. L-Acetylcarnitine + L-Carnitine => Acetyl-CoA + Coenzyme A; enzyme: Carnitine O-acetyltransferase (CRAT)
4. Acetyl-CoA => Malonyl-CoA; enzyme: Acetyl-CoA carboxylase 1 (ACACA)

References
PMID 1607358, PMID 8584017, PMID 14702039, PMID 12189492, PMID 7892212